A KEGG organism pathway
Organism: Athene noctua (little owl) (Eukaryotes > Animals > Birds > Strigiformes)
Projected from a reference pathway through KEGG orthologs, so not all of it need apply to this organism.
Only part of this genome's gene assignments is listed here.

Interactions and regulation (reference wiring, genes placed by orthology)
  The complex of IGF1R + INS activates IRS1/IRS2/IRS4.
  The complex of IGF1R + INS indirectly activates HRAS group (HRAS, KRAS, NRAS, MRAS, RRAS, RRAS2).
  IRS1/IRS2/IRS4 activates PIK3CB group (PIK3CB, PIK3CA, PIK3CD, PIK3R3, PIK3R2, PIK3R1).
  PIK3CB group activates Phosphatidylinositol-3,4,5-trisphosphate by phosphorylation.
  Phosphatidylinositol-3,4,5-trisphosphate activates PDPK1.
  PDPK1 activates AKT3/AKT1/AKT2 by phosphorylation.
  AKT3/AKT1/AKT2 inhibits the complex of TSC2 + TSC1 by phosphorylation.
  The complex of TSC2 + TSC1 inhibits RHEB.
  RHEB activates the complex of DEPTOR/141966916 [DEPTOR] + MTOR + MLST8.
  The complex of DEPTOR/141966916 [DEPTOR] + MTOR + MLST8 activates IGBP1 and RPS6KB2/RPS6KB1.
  The complex of DEPTOR/141966916 [DEPTOR] + MTOR + MLST8 inhibits ULK1/ULK2 and ATG13 by phosphorylation.
  RPS6KB2/RPS6KB1 indirectly inhibits IRS1/IRS2/IRS4.
  IGBP1 activates PPP2CB/PPP2CA.
  PPP2CB/PPP2CA inhibits ULK1/ULK2 by dephosphorylation.
  ULK1/ULK2 activates ATG2B, RB1CC1, ATG13, BECN1 and SMCR8 by phosphorylation.
  ULK1/ULK2 activates ATG14.
  ULK1/ULK2 binds ATG101.
  ATG13 activates ATG9B/ATG9A, ATG14 and VMP1.
  ATG13 binds RB1CC1 and ATG101.
  RB1CC1 activates ATG16L1.
  VMP1 activates BECN1.
  BECN1 activates NRBF2 and PIK3C3.
  NRBF2 activates PIK3C3.
  PIK3C3 activates 1-Phosphatidyl-D-myo-inositol by phosphorylation.
  ATG14 activates NRBF2.
  ATG14 binds BECN1.
  ATG2B binds WIPI2/WIPI1/WDR45B.
  WIPI2/WIPI1/WDR45B activates ATG16L1.
  HRAS group indirectly activates PDPK1.
  HRAS group activates RAF1.
  RAF1 activates MAP2K1/MAP2K2 by phosphorylation.
  MAP2K1/MAP2K2 activates MAPK1 by phosphorylation.
  MAPK1 activates the complex of TSC2 + TSC1 by phosphorylation.
  PTEN inhibits Phosphatidylinositol-3,4,5-trisphosphate by dephosphorylation.
  DEPTOR/141966916 [DEPTOR] inhibits MTOR.
  The complex of TBK1 + TANK activates SMCR8 by phosphorylation.
  The complex of C9orf72 + WDR41 + SMCR8 activates RAB8A.
  RAB8A binds GDP.
  RAB8A binds GTP.
  RAB8A activates SQSTM1.
  RAB1A activates C9orf72.
  C9orf72 binds ULK1/ULK2, ATG13 and RB1CC1.
  HIF1A indirectly activates DDIT4 and BNIP3.
  BNIP3 inhibits RHEB and the complex of BCL2 + BCL2L1.
  The complex of BCL2 + BCL2L1 inhibits BECN1.
  DDIT4 activates the complex of TSC2 + TSC1.
  PRKCD activates MAPK10/MAPK8/MAPK9.
  MAPK10/MAPK8/MAPK9 inhibits the complex of BCL2 + BCL2L1 by phosphorylation.
  The complex of 141964645 [RRAGA_B] + RRAGD/RRAGC activates the complex of DEPTOR/141966916 [DEPTOR] + MTOR + MLST8.
  MLST8 binds MTOR.
  STK11 activates PRKAA2/PRKAA1 by phosphorylation.
  PRKAA2/PRKAA1 activates the complex of TSC2 + TSC1 by phosphorylation.
  CAMKK2 activates PRKAA2/PRKAA1 by phosphorylation.
  MAP3K7 activates PRKAA2/PRKAA1 by phosphorylation.
  PRKACB/141972081 [PKA] inhibits PRKAA2/PRKAA1, ULK1/ULK2, ATG13 and GABARAPL1 group (GABARAPL1, GABARAPL2, MAP1LC3B, MAP1LC3A) by phosphorylation.
  ITPR1 inhibits BECN1.
  TRAF6 activates ULK1/ULK2 by ubiquitination.
  TP53INP2 activates VMP1 and GABARAPL1 group.
  STX17 activates ATG14.
  SUPT20H activates ATG9B/ATG9A.
  SH3GLB1 activates UVRAG and ATG9B/ATG9A.
  UVRAG indirectly inhibits ATG14.
  UVRAG activates RUBCN and BECN1.
  RUBCN indirectly inhibits PIK3C3.
  ERN2/ERN1 indirectly activates MAPK10/MAPK8/MAPK9.
  EIF2AK3 phosphorylates EIF2S1.
  DAPK2 group (DAPK2, DAPK3, DAPK1, 141971466 [DAPK]) activates BECN1 by phosphorylation.
  HMGB1 activates BECN1.
  PIK3R4 activates PIK3C3.
  MTMR3/MTMR4 inhibits 1-Phosphatidyl-1D-myo-inositol 3-phosphate by dephosphorylation.
  1-Phosphatidyl-1D-myo-inositol 3-phosphate activates WIPI2/WIPI1/WDR45B and ZFYVE1.
  MTMR14 inhibits 1-Phosphatidyl-1D-myo-inositol 3-phosphate by dephosphorylation.
  ATG7 activates GABARAPL1 group.
  ATG16L1 binds ATG5.
  RAB33B activates ATG16L1.
  The complex of ATG5 + ATG16L1 activates ATG3.
  The complex of ATG5 + ATG16L1 indirectly activates GABARAPL1 group.
  ATG3 activates GABARAPL1 group.
  PRKCQ indirectly activates GABARAPL1 group.
  ATG4C/ATG4B/ATG4A activates GABARAPL1 group.
  CFLAR inhibits ATG3.
  Phosphatidylethanolamine binds GABARAPL1 group.
  GABARAPL1 group binds SQSTM1 group (SQSTM1, OPTN, TAX1BP1, WDFY3).
  SQSTM1 group binds UBA52 group (UBA52, RPS27A, UBC, UBB).
  STX17 binds SNAP29.
  SNAP29 binds VAMP8.
  YKT6 binds SNAP29.
  SNAP29 binds STX7.
  GABARAPL1 group binds EPG5, PLEKHM1, VPS11 group (VPS11, VPS16, VPS18, VPS33A, VPS39, VPS41), BIRC6 and GORASP1/GORASP2.
  EPG5 binds RAB7A.
  GORASP1/GORASP2 binds LAMP1/LAMP2.
  VPS11 group binds RAB7A.
  PLEKHM1 binds RAB7A.

Genes
  PIK3C3 (141973573): phosphatidylinositol 3-kinase [K00914; EC 2.7.1.137]
  PIK3CB (141963185): phosphatidylinositol-4,5-bisphosphate 3-kinase catalytic subunit alpha/beta/delta [K00922; EC 2.7.1.153]
  PIK3CA (141963284): phosphatidylinositol-4,5-bisphosphate 3-kinase catalytic subunit alpha/beta/delta [K00922; EC 2.7.1.153]
  PIK3CD (141969369): phosphatidylinositol-4,5-bisphosphate 3-kinase catalytic subunit alpha/beta/delta [K00922; EC 2.7.1.153]
  PTEN (141968949): phosphatidylinositol-3,4,5-trisphosphate 3-phosphatase and dual-specificity protein phosphatase PTEN [K01110; EC 3.1.3.16, 3.1.3.48, 3.1.3.67]
  CTSB (141955881): cathepsin B [K01363; EC 3.4.22.1]
  141970935: cathepsin L [K01365; EC 3.4.22.15]
  CTSL (141973399): cathepsin L [K01365; EC 3.4.22.15]
  BCL2 (141957674): apoptosis regulator Bcl-2 [K02161]
  PIK3R3 (141960591): phosphoinositide-3-kinase regulatory subunit alpha/beta/delta [K02649]
  PIK3R2 (141970860): phosphoinositide-3-kinase regulatory subunit alpha/beta/delta [K02649]
  PIK3R1 (141973131): phosphoinositide-3-kinase regulatory subunit alpha/beta/delta [K02649]
  HRAS (141965937): GTPase HRas [K02833]
  UBA52 (141970845): ubiquitin-large subunit ribosomal protein L40e [K02927]
  RPS27A (141960324): ubiquitin-small subunit ribosomal protein S27Ae [K02977]
  TRAF6 (141961963): TNF receptor-associated factor 6 [K03175; EC 2.3.2.27]
  EIF2S1 (141962110): translation initiation factor 2 subunit 1 [K03237]
  PRKACB (141960651): protein kinase A [K04345; EC 2.7.11.11]
  141972081: protein kinase A [K04345; EC 2.7.11.11]
  RAF1 (141964256): RAF proto-oncogene serine/threonine-protein kinase [K04366; EC 2.7.11.1]
  MAP2K1 (141965565): mitogen-activated protein kinase kinase 1 [K04368; EC 2.7.12.2]
  MAP2K2 (141971038): mitogen-activated protein kinase kinase 2 [K04369; EC 2.7.12.2]
  MAPK1 (141967616): mitogen-activated protein kinase 1/3 [K04371; EC 2.7.11.24]
  PPP2CB (141960212): serine/threonine-protein phosphatase 2A catalytic subunit [K04382; EC 3.1.3.16]
  PPP2CA (141965048): serine/threonine-protein phosphatase 2A catalytic subunit [K04382; EC 3.1.3.16]
  MAP3K7 (141956070): mitogen-activated protein kinase kinase kinase 7 [K04427; EC 2.7.11.25]
  MAPK10 (141960126): mitogen-activated protein kinase 8/9/10 (c-Jun N-terminal kinase) [K04440; EC 2.7.11.24]
  MAPK8 (141960973): mitogen-activated protein kinase 8/9/10 (c-Jun N-terminal kinase) [K04440; EC 2.7.11.24]
  MAPK9 (141965262): mitogen-activated protein kinase 8/9/10 (c-Jun N-terminal kinase) [K04440; EC 2.7.11.24]
  AKT3 (141956346): RAC serine/threonine-protein kinase [K04456; EC 2.7.11.1]
  AKT1 (141961664): RAC serine/threonine-protein kinase [K04456; EC 2.7.11.1]
  AKT2 (141974103): RAC serine/threonine-protein kinase [K04456; EC 2.7.11.1]
  INS (141966136): insulin [K04526]
  BCL2L1 (141967022): Bcl-2-like 1 (apoptosis regulator Bcl-X) [K04570]
  RPS6KB2 (141965813): ribosomal protein S6 kinase beta [K04688; EC 2.7.11.1]
  RPS6KB1 (141968140): ribosomal protein S6 kinase beta [K04688; EC 2.7.11.1]
  CFLAR (141962765): CASP8 and FADD-like apoptosis regulator [K04724]
  ITPR1 (141964209): inositol 1,4,5-triphosphate receptor type 1 [K04958]
  IGF1R (141965724): insulin-like growth factor 1 receptor [K05087; EC 2.7.10.1]
  TBK1 (141959256): TANK-binding kinase 1 [K05410; EC 2.7.11.10]
  PRKCD (141964042): novel protein kinase C delta type [K06068; EC 2.7.11.13]
  PDPK1 (141966443): 3-phosphoinositide dependent protein kinase-1 [K06276; EC 2.7.11.1]
  LAMP1 (141962190): lysosomal-associated membrane protein 1/2 [K06528]
  LAMP2 (141964828): lysosomal-associated membrane protein 1/2 [K06528]
  IRS2 (141962366): insulin receptor substrate 2 [K07187]
  IRS4 (141964591): insulin receptor substrate 2 [K07187]
  PRKAA2 (141960532): 5'-AMP-activated protein kinase, catalytic alpha subunit [K07198; EC 2.7.11.31]
  PRKAA1 (141973175): 5'-AMP-activated protein kinase, catalytic alpha subunit [K07198; EC 2.7.11.31]
  MTOR (141969136): serine/threonine-protein kinase mTOR [K07203; EC 2.7.11.1]
  TSC1 (141968601): tuberous sclerosis 1 [K07206]
  TSC2 (141966727): tuberous sclerosis 2 [K07207]
  RHEB (141957819): Ras homolog enriched in brain [K07208]
  STK11 (141970898): serine/threonine-protein kinase 11 [K07298; EC 2.7.11.1]
  CAMKK2 (141967335): calcium/calmodulin-dependent protein kinase kinase 2 [K07359; EC 2.7.11.17]
  KRAS (141959029): GTPase KRas [K07827]
  NRAS (141969610): GTPase NRas [K07828]
  RRAS (141972206): Ras-related protein R-Ras [K07829]
  RRAS2 (141965814): Ras-related protein R-Ras2 [K07830]
  MRAS (141962584): Ras-related protein M-Ras [K07831]
  RAB1A (141968137): Ras-related protein Rab-1A [K07874]
  RAB7A (141964293): Ras-related protein Rab-7A [K07897; EC 3.6.5.2]
  RAB8A (141970895): Ras-related protein Rab-8A [K07901]
  RAB33B (141960157): Ras-related protein Rab-33B [K07920]
  MLST8 (141966556): target of rapamycin complex subunit LST8 [K08266]
  HIF1A (141961681): hypoxia-inducible factor 1 alpha [K08268]
  ULK2 (141968165): serine/threonine-protein kinase ULK2 [K08269; EC 2.7.11.1]
  DDIT4 (141968959): DNA-damage-inducible transcript 4 [K08270]
  ATG13 (141962015): autophagy-related protein 13 [K08331]
  PIK3R4 (141958097): phosphoinositide-3-kinase, regulatory subunit 4 [K08333; EC 2.7.11.1]
  BECN1 (141970106): beclin [K08334]
  ATG7 (141964180): ubiquitin-like modifier-activating enzyme ATG7 [K08337]
  ATG5 (141956089): autophagy-related protein 5 [K08339]
  GABARAPL1 (141958876): GABA(A) receptor-associated protein [K08341]
  GABARAPL2 (141963949): GABA(A) receptor-associated protein [K08341]
  ATG4C (141960518): cysteine protease ATG4 [K08342; EC 3.4.22.-]
  ATG4B (141963348): cysteine protease ATG4 [K08342; EC 3.4.22.-]
  ATG4A (141964433): cysteine protease ATG4 [K08342; EC 3.4.22.-]
  ATG3 (141956829): ubiquitin-like-conjugating enzyme ATG3 [K08343]
  STX7 (141968829): syntaxin 7 [K08488]
  STX17 (141957589): syntaxin 17 [K08491]
  SNAP29 (141967285): synaptosomal-associated protein 29 [K08509]
  VAMP8 (141971318): vesicle-associated membrane protein 8 [K08512]
  YKT6 (141971273): synaptobrevin homolog YKT6 [K08516]
  UBC (141967225): ubiquitin B/C [K08770]
  UBB (141968318): ubiquitin B/C [K08770]
  DAPK2 (141965443): death-associated protein kinase [K08803; EC 2.7.11.1]
  DAPK3 (141971028): death-associated protein kinase [K08803; EC 2.7.11.1]
  141971466: death-associated protein kinase [K08803; EC 2.7.11.1]
  DAPK1 (141973125): death-associated protein kinase [K08803; EC 2.7.11.1]
  ERN2 (141966380): serine/threonine-protein kinase/endoribonuclease IRE1 [K08852; EC 2.7.11.1, 3.1.26.-]
  ERN1 (141967778): serine/threonine-protein kinase/endoribonuclease IRE1 [K08852; EC 2.7.11.1, 3.1.26.-]
  EIF2AK3 (141959916): eukaryotic translation initiation factor 2-alpha kinase 3 [K08860; EC 2.7.11.1]
  MAP1LC3B (141963787): microtubule-associated protein 1 light chain [K10435]
  MAP1LC3A (141966801): microtubule-associated protein 1 light chain [K10435]
  BIRC6 (141956379): baculoviral IAP repeat-containing protein 6 (apollon) [K10586; EC 2.3.2.23]
  HMGB1 (141964356): high mobility group protein B1 [K10802]
  SH3GLB1 (141960660): endophilin-B1 [K11248]
  TANK (141962758): TRAF family member-associated NF-kappa-B activator [K12650]
  SQSTM1 (141964918): sequestosome 1 [K14381]
  BNIP3 (141961221): BCL2/adenovirus E1B 19 kDa protein-interacting protein 3 [K15464]
  IRS1 (141963115): insulin receptor substrate 1 [K16172]
  141964645: Ras-related GTP-binding protein A/B [K16185]
  RRAGD (141956063): Ras-related GTP-binding protein C/D [K16186]
  RRAGC (141969995): Ras-related GTP-binding protein C/D [K16186]
  RB1CC1 (141957454): RB1-inducible coiled-coil protein 1 [K17589]
  ZFYVE1 (141962074): zinc finger FYVE domain-containing protein 1 [K17603]
  IGBP1 (141964484): immunoglobulin-binding protein 1 [K17606]
  ATG10 (141973294): ubiquitin-like-conjugating enzyme ATG10 [K17888]
  ATG14 (141961715): beclin 1-associated autophagy-related key regulator [K17889]
  ATG16L1 (141962952): autophagy-related protein 16-1 [K17890]
  ATG2B (141961612): autophagy-related protein 2 [K17906]
  ATG9B (141958164): autophagy-related protein 9 [K17907]
  ATG9A (141962566): autophagy-related protein 9 [K17907]
  WIPI2 (141966382): autophagy-related protein 18 [K17908]
  WIPI1 (141967853): autophagy-related protein 18 [K17908]
  PRKCQ (141958743): novel protein kinase C theta type [K18052; EC 2.7.11.13]
  MTMR3 (141967495): myotubularin-related protein 3/4 [K18082; EC 3.1.3.48, 3.1.3.64, 3.1.3.95]
  MTMR4 (141968174): myotubularin-related protein 3/4 [K18082; EC 3.1.3.48, 3.1.3.64, 3.1.3.95]
  MTMR14 (141964011): myotubularin-related protein 14 [K18086; EC 3.1.3.64, 3.1.3.95]
  RUBCN (141962986): run domain Beclin-1 interacting and cysteine-rich containing protein [K19330]
  ATG101 (141972004): autophagy-related protein 101 [K19730]
  OPTN (141959424): optineurin [K19946]
  VPS11 (141970775): vacuolar protein sorting-associated protein 11 [K20179]
  VPS16 (141959531): vacuolar protein sorting-associated protein 16 [K20180]
  VPS18 (141962032): vacuolar protein sorting-associated protein 18 [K20181]
  VPS33A (141967477): vacuolar protein sorting-associated protein 33A [K20182]
  VPS39 (141962054): Vam6/Vps39-like protein vacuolar protein sorting-associated protein 39 [K20183]
  VPS41 (141958195): vacuolar protein sorting-associated protein 41 [K20184]
  DEPTOR (141957291): DEP domain-containing mTOR-interacting protein [K20402]
  141966916: DEP domain-containing mTOR-interacting protein [K20402]
  SUPT20H (141964080): transcription factor SPT20 homolog [K21245]
  NRBF2 (141968968): nuclear receptor-binding factor 2 [K21246]
  TP53INP2 (141966778): tumor protein p53-inducible nuclear protein 2 [K21247]
  VMP1 (141968182): vacuole membrane protein 1 [K21248]
  UVRAG (141966270): UV radiation resistance-associated gene protein [K21249]
  TAX1BP1 (141958030): Tax1-binding protein 1 [K21347]
  ULK1 (141967561): serine/threonine-protein kinase ULK1 [K21357; EC 2.7.11.1]
  WDFY3 (141960433): WD repeat and FYVE domain-containing protein 3 [K22262]
  WDR45B (141967722): WD repeat-containing protein 45 [K22991]
  PLEKHM1 (141970313): pleckstrin homology domain-containing family M member 1 [K23282]
  C9orf72 (141973134): guanine nucleotide exchange protein C9orf72 [K23609]
  WDR41 (141973839): WD repeat-containing protein 41 [K23610]
  SMCR8 (141966334): guanine nucleotide exchange protein SMCR8 [K23611]
  EPG5 (141973397): ectopic P granules protein 5 [K23883]
  GORASP1 (141957810): Golgi reassembly-stacking protein [K26797]
  GORASP2 (141962795): Golgi reassembly-stacking protein [K26797]

The pathway described above: Autophagy - animal - Athene noctua (little owl)
KEGG pathway anoc04140
Class: Cellular Processes > Transport and catabolism
